Bacterial cellulose biosynthesis in Teichococcus rhizosphaerae

Class: Glycan metabolism. Proteins placed by automatic annotation (unreviewed entries).

Member: cellulose synthase (UDP-forming) (EC 2.4.1.12). Genes: bcsA (CR162_17420, A0A2C7A5N0)
  [(1->4)-beta-D-glucosyl](n) + UDP-alpha-D-glucose = [(1->4)-beta-D-glucosyl](n+1) + UDP + H(+) [RHEA:19929]
Other members. Genes: CR162_17425 (A0A2C6Z580)
